Riboflavin metabolism - Hoskinsella hominis
KEGG pathway ehn00740
Organism: Hoskinsella hominis (Prokaryotes > Bacteria > other Bacillota > Hoskinsella)
Projected from a reference pathway through KEGG orthologs, so not all of it need apply to this organism.
Class: Metabolism > Metabolism of cofactors and vitamins

Reactions
- 5-Amino-6-(5'-phospho-D-ribitylamino)uracil => 5-Amino-6-(1-D-ribitylamino)uracil. 5-Amino-6-(5'-phospho-D-ribitylamino)uracil + H2O <=> 5-Amino-6-(1-D-ribitylamino)uracil + Orthophosphate (R07280, EC 3.1.3.104). Catalysed by FMN hydrolase / 5-amino-6-(5-phospho-D-ribitylamino)uracil phosphatase: H9Q80_00870.
- FMN => Riboflavin. FMN + H2O <=> Riboflavin + Orthophosphate (R00548, EC 3.1.3.102). Catalysed by FMN hydrolase / 5-amino-6-(5-phospho-D-ribitylamino)uracil phosphatase: H9Q80_00870.
- Dimethylallyl diphosphate => Dimethylallyl phosphate. Dimethylallyl diphosphate + H2O <=> Dimethylallyl phosphate + Orthophosphate (R12896, EC 3.6.1.-). Catalysed by ADP-ribose diphosphatase: H9Q80_16995.
- Prenol => Dimethylallyl phosphate. Prenol + ATP <=> Dimethylallyl phosphate + ADP (R12897, EC 2.7.1.-). Catalysed by hydroxyethylthiazole kinase: thiM (H9Q80_08275).
